# Vesicle trafficking > post-Golgi trafficking > clathrin coated vesicle (CCV) machinery > clathrin triskelion structure > light chain

Organism: Medicago truncatula
Source: MapMan bin assignment (PLAZA 5.0)

Genes assigned to this bin (3):
- Medtr4g088980
- Medtr2g013220
- Medtr8g098515

Identifier: 22.3.1.1.2
Parent bin: Vesicle trafficking > post-Golgi trafficking > clathrin coated vesicle (CCV) machinery > clathrin triskelion structure
